Organism: Pararhizobium mangrovi. Proteins placed by automatic annotation (unreviewed entries).

Sub-pathway: L-homocysteine from O-succinyl-L-homoserine
Step 1 of 1. Genes: metZ (FJU11_16985, A0A506TZ13)
  O-succinyl-L-homoserine + hydrogen sulfide = L-homocysteine + succinate [RHEA:27826]

Sub-pathway: L-homoserine from L-aspartate
Step 1 of 3: aspartate kinase (EC 2.7.2.4). Genes: FJU11_08710 (A0A506U9Z6)
  L-aspartate + ATP = 4-phospho-L-aspartate + ADP [RHEA:23776]
Step 2 of 3: aspartate-semialdehyde dehydrogenase (EC 1.2.1.11). Genes: asd (FJU11_16405, A0A506TVG7)
  L-aspartate 4-semialdehyde + phosphate + NADP(+) = 4-phospho-L-aspartate + NADPH + H(+) [RHEA:24284]

Sub-pathway: L-methionine from L-homocysteine (MetH route)
Step 1 of 1: methionine synthase (EC 2.1.1.13). Genes: metH (FJU11_05190, A0A506UC53)
  (6S)-5-methyl-5,6,7,8-tetrahydrofolate + L-homocysteine = (6S)-5,6,7,8-tetrahydrofolate + L-methionine [RHEA:11172]

Sub-pathway: O-acetyl-L-homoserine from L-homoserine
Step 1 of 1: homoserine O-acetyltransferase (EC 2.3.1.31). Genes: metAA (FJU11_12185, A0A506U2P0)
  L-homoserine + acetyl-CoA = O-acetyl-L-homoserine + CoA [RHEA:13701]

Not placed at a step:
Other members. Genes: FJU11_14900 (A0A506TZE8)

Pathway: L-methionine biosynthesis via de novo pathway (amino-acid biosynthesis) in Pararhizobium mangrovi.
